# Tissierella sp. Yu-01

Carbohydrate-active enzymes of this genome, by CAZy family (locus or protein name [GenBank protein]).
Taxonomy ID: 3035694
Lineage: cellular organisms; Bacteria; Bacillati; Bacillota; Tissierellia; Tissierellales; Tissierellaceae; Tissierella; unclassified Tissierella
Glycoside Hydrolases (GH) in 13 proteins; GlycosylTransferases (GT) in 12 proteins; Carbohydrate Esterases (CE) in 5 proteins; Carbohydrate-Binding Modules (CBM) in 10 proteins

GH3
  P3962_02205 (NagZ) [WFA09408.1]
GH18
  P3962_04675 [WFA09864.1]
  P3962_00210 [WFA09024.1]
GH25
  P3962_07150 [WFA10320.1]
  P3962_08445 [WFA07761.1]
GH39
  P3962_09760 [WFA08018.1]
GH65
  P3962_09460 (PgmB) [WFA07960.1]
GH73
  P3962_14240 [WFA08865.1]
GH77
  P3962_09450 (MalQ) [WFA07958.1]
GH94
  P3962_05575 [WFA10024.1]
  P3962_05600 [WFA10029.1]
GT2
  P3962_12700 [WFA08570.1]
GT4
  P3962_14735 [WFA08958.1]
  P3962_00735 [WFA09127.1]
  P3962_00755 [WFA09131.1]
  P3962_06265 (PelF) [WFA10151.1]
GT5
  P3962_12310 (GlgA) [WFA08498.1]
GT26
  P3962_00765 [WFA09133.1]
GT28
  P3962_03495 (MurG) [WFA09632.1]
GT35
  P3962_09445 [WFA07957.1]
GT51
  P3962_03360 [WFA09606.1]
GT119
  P3962_06685 (RodA) [WFA10230.1]
GTnc
  P3962_09230 [WFA07915.1]
CE4
  P3962_02245 [WFA09416.1]
  P3962_04120 [WFA09755.1]
  P3962_04950 (PdaB) [WFA09899.1]
  P3962_11970 [WFA08433.1]
CE9
  P3962_13855 (NagA) [WFA08792.1]
CBM48+GH13
  P3962_12295 (GlgB) [WFA08496.1]
  P3962_12315 (PulA) [WFA08499.1]
CBM50
  P3962_11240 [WFA08300.1]
  P3962_12390 [WFA08513.1]
  P3962_12935 [WFA08614.1]
  P3962_05975 [WFA10098.1]
  P3962_12930 [WFA08613.1]
CBM50+CBM50
  P3962_11470 [WFA08341.1]
CBM50+CBM50+CBM50
  P3962_05675 [WFA10043.1]
CBM50+CBM50+CBM50+CBM50+CBM50+CBM50+CBM50+CBM50+CBM50+CBM50+CBM50
  P3962_10325 [WFA08124.1]